Organism: Aegilops tauschii

Inferred computationally, by protein orthology, from the curated rice pathway; names of forms and residue numbers follow that pathway's proteins.

Steps in order:

Step 1: Arginine decarboxylase
L-Arg -> CO2 + AGM
Location: cytosol
Enzyme or catalyst: arginine decarboxylase, arginine decarboxylase activity (EC 4.1.1.19)
Where:
  L-Arg = L-argininium(1+)
  AGM = agmatinium(2+)
  arginine decarboxylase = any of AET7Gv20166000, Homologues of pyridoxal-dependent decarboxylase protein (LOC_OS04G01690.1)
  Homologues of pyridoxal-dependent decarboxylase protein (LOC_OS04G01690.1) = any of LOC109768991, AET1Gv20033200, LOC109764504
Leads to: step 2

Step 2: Agmatine deiminase
AGM + H2O -> NH3 + N-Carbamoylputrescine
Location: cytosol
Enzyme or catalyst: LOC109734214, agmatine deiminase activity (EC 3.5.3.12)

Genes (5): AET1Gv20033200, AET7Gv20166000, LOC109734214, LOC109764504, LOC109768991

These steps make up the pathway: Putrescine biosynthesis II
Plant Reactome R-ATA-1119304; GO: obsolete putrescine biosynthetic process from arginine (GO:0033388)

Part of: Amine and polyamine biosynthesis